Organism: Phellinidium pouzarii. Proteins placed by automatic annotation (unreviewed entries).

Sub-pathway: L-alanine and anthranilate from L-kynurenine
Step 1 of 1: kynureninase (EC 3.7.1.3). Genes: BNA5 (EW145_g6790, A0A4S4KTV0)
  3-hydroxy-L-kynurenine + H2O = 3-hydroxyanthranilate + L-alanine + H(+) [RHEA:25143]
  L-kynurenine + H2O = anthranilate + L-alanine + H(+) [RHEA:16813]

Pathway: L-kynurenine degradation (amino-acid degradation) in Phellinidium pouzarii.
